One subsystem of AGORA2 Ruminococcus lactaris ATCC 29176, a genome-scale metabolic model of Ruminococcus lactaris ATCC 29176, version 2.01: 4 reactions and 4 genes.

1. Oxaloacetate Decarboxylase, EC 1.1.1.38, 1.1.1.40, 4.1.1.-, 4.1.1.3
   proton + Oxaloacetate -> Carbon dioxide + Pyruvate  (cytosol)
   Genes: 471875.6.peg.2254 and 471875.6.peg.2255
   KEGG R00219; MetaNetX MNXR102097

2. ATP:(R)-Glycerate 3-Phosphotransferase Ec:2.7.1.31
   ATP + D-glycerate -> 3-Phospho-D-glycerate + ADP + proton  (cytosol)
   Genes: 471875.6.peg.414
   MetaNetX MNXR2756

3. Isocitrate:NADP+ Oxidoreductase (Decarboxylating) Ec:1.1.1.42
   Isocitrate + Nicotinamide adenine dinucleotide phosphate <-> oxalatosuccinate(3-) + proton + Nicotinamide adenine dinucleotide phosphate - reduced  (cytosol)
   Genes: 471875.6.peg.1924
   KEGG R01899; MetaNetX MNXR105340

4. Oxalosuccinate:NADP+ Oxidoreductase (Decarboxylating) Ec:1.1.1.42
   oxalatosuccinate(3-) + proton -> 2-Oxoglutarate + Carbon dioxide  (cytosol)
   Genes: 471875.6.peg.1924
   KEGG R00268; MetaNetX MNXR105305

Genes: 471875.6.peg.2254, 471875.6.peg.2255, 471875.6.peg.1924, 471875.6.peg.414

Subsystem: Unassigned